Regulon: Pavir.5NG079300 targets (part 3 of 13)
Species: Panicum virgatum
Database: PlantRegMap

Genes with the motif in their promoter, continued:
Pavir.2KG552200, Pavir.2KG552600, Pavir.2KG553100, Pavir.2KG553400, Pavir.2KG554000, Pavir.2KG555100, Pavir.2KG555200, Pavir.2KG557100, Pavir.2KG557800, Pavir.2KG558100, Pavir.2KG558300, Pavir.2KG558400, Pavir.2KG558700, Pavir.2KG559100, Pavir.2KG559200, Pavir.2KG559300, Pavir.2KG559800, Pavir.2KG560100, Pavir.2KG560200, Pavir.2KG560600, Pavir.2KG560900, Pavir.2KG561100, Pavir.2KG561200, Pavir.2KG561300, Pavir.2KG561400,
Pavir.2KG561700, Pavir.2KG561900, Pavir.2KG562300, Pavir.2KG563000, Pavir.2KG563100, Pavir.2KG563900, Pavir.2KG564900, Pavir.2KG565000, Pavir.2KG566000, Pavir.2KG566100, Pavir.2KG566400, Pavir.2KG567000, Pavir.2KG568300, Pavir.2KG569100, Pavir.2KG569800, Pavir.2KG570100, Pavir.2KG570300, Pavir.2KG570400, Pavir.2KG570500, Pavir.2KG570900, Pavir.2KG571300, Pavir.2KG571700, Pavir.2KG571900, Pavir.2KG572400, Pavir.2KG572500,
Pavir.2KG572600, Pavir.2KG574000, Pavir.2KG574200, Pavir.2KG574300, Pavir.2KG574500, Pavir.2KG574600, Pavir.2KG574900, Pavir.2KG575000, Pavir.2KG575500, Pavir.2KG576700, Pavir.2KG578000, Pavir.2KG578200, Pavir.2KG578600, Pavir.2KG578900, Pavir.2KG579000, Pavir.2KG579100, Pavir.2KG579200, Pavir.2KG579900, Pavir.2KG580000, Pavir.2KG580100, Pavir.2KG580200, Pavir.2KG580400, Pavir.2KG580900, Pavir.2KG582500, Pavir.2KG582800,
Pavir.2KG582900, Pavir.2KG583900, Pavir.2KG584200, Pavir.2KG584400, Pavir.2KG587500, Pavir.2KG587600, Pavir.2KG587800, Pavir.2KG589600, Pavir.2KG591300, Pavir.2KG592900, Pavir.2KG593900, Pavir.2KG594200, Pavir.2KG594300, Pavir.2KG594400, Pavir.2KG594600, Pavir.2KG595600, Pavir.2KG595800, Pavir.2NG000300, Pavir.2NG000600, Pavir.2NG002000, Pavir.2NG002300, Pavir.2NG003200, Pavir.2NG003600, Pavir.2NG004300, Pavir.2NG004400,
Pavir.2NG005000, Pavir.2NG005100, Pavir.2NG005700, Pavir.2NG006600, Pavir.2NG006800, Pavir.2NG007300, Pavir.2NG008000, Pavir.2NG008300, Pavir.2NG008500, Pavir.2NG010100, Pavir.2NG010200, Pavir.2NG010800, Pavir.2NG011100, Pavir.2NG011200, Pavir.2NG011500, Pavir.2NG012000, Pavir.2NG012100, Pavir.2NG012300, Pavir.2NG013200, Pavir.2NG013500, Pavir.2NG013600, Pavir.2NG013700, Pavir.2NG014000, Pavir.2NG017300, Pavir.2NG017400,
Pavir.2NG018200, Pavir.2NG019300, Pavir.2NG020200, Pavir.2NG020600, Pavir.2NG020700, Pavir.2NG020800, Pavir.2NG020900, Pavir.2NG021300, Pavir.2NG022600, Pavir.2NG023500, Pavir.2NG024100, Pavir.2NG024200, Pavir.2NG025200, Pavir.2NG025600, Pavir.2NG026400, Pavir.2NG026500, Pavir.2NG026900, Pavir.2NG027000, Pavir.2NG030200, Pavir.2NG031400, Pavir.2NG031800, Pavir.2NG032500, Pavir.2NG032800, Pavir.2NG033400, Pavir.2NG033500,
Pavir.2NG033600, Pavir.2NG033700, Pavir.2NG034100, Pavir.2NG034200, Pavir.2NG034300, Pavir.2NG034500, Pavir.2NG034600, Pavir.2NG034700, Pavir.2NG036000, Pavir.2NG036200, Pavir.2NG037000, Pavir.2NG038100, Pavir.2NG039000, Pavir.2NG039300, Pavir.2NG039800, Pavir.2NG040200, Pavir.2NG040300, Pavir.2NG040400, Pavir.2NG040700, Pavir.2NG041000, Pavir.2NG041200, Pavir.2NG041400, Pavir.2NG041500, Pavir.2NG041700, Pavir.2NG042000,
Pavir.2NG043000, Pavir.2NG043400, Pavir.2NG044600, Pavir.2NG044900, Pavir.2NG045200, Pavir.2NG045300, Pavir.2NG045700, Pavir.2NG045800, Pavir.2NG046100, Pavir.2NG046900, Pavir.2NG047100, Pavir.2NG048400, Pavir.2NG048500, Pavir.2NG049000, Pavir.2NG049100, Pavir.2NG050400, Pavir.2NG050700, Pavir.2NG051700, Pavir.2NG052300, Pavir.2NG052400, Pavir.2NG053200, Pavir.2NG053800, Pavir.2NG054300, Pavir.2NG054400, Pavir.2NG054800,
Pavir.2NG054900, Pavir.2NG055000, Pavir.2NG055500, Pavir.2NG055900, Pavir.2NG057000, Pavir.2NG057200, Pavir.2NG059500, Pavir.2NG060000, Pavir.2NG060800, Pavir.2NG061200, Pavir.2NG061300, Pavir.2NG062300, Pavir.2NG062900, Pavir.2NG065300, Pavir.2NG065600, Pavir.2NG065800, Pavir.2NG066300, Pavir.2NG067500, Pavir.2NG067600, Pavir.2NG069000, Pavir.2NG069300, Pavir.2NG069500, Pavir.2NG069600, Pavir.2NG069900, Pavir.2NG070500,
Pavir.2NG070900, Pavir.2NG071200, Pavir.2NG071900, Pavir.2NG072100, Pavir.2NG072200, Pavir.2NG073100, Pavir.2NG073500, Pavir.2NG074000, Pavir.2NG074100, Pavir.2NG074600, Pavir.2NG075100, Pavir.2NG075300, Pavir.2NG075400, Pavir.2NG076200, Pavir.2NG076300, Pavir.2NG076400, Pavir.2NG077100, Pavir.2NG077300, Pavir.2NG078000, Pavir.2NG078200, Pavir.2NG078300, Pavir.2NG079400, Pavir.2NG079500, Pavir.2NG079700, Pavir.2NG080500,
Pavir.2NG080600, Pavir.2NG080900, Pavir.2NG081400, Pavir.2NG084300, Pavir.2NG084800, Pavir.2NG085500, Pavir.2NG085700, Pavir.2NG086000, Pavir.2NG086100, Pavir.2NG087300, Pavir.2NG087900, Pavir.2NG088500, Pavir.2NG090100, Pavir.2NG090600, Pavir.2NG091200, Pavir.2NG091900, Pavir.2NG092600, Pavir.2NG092700, Pavir.2NG092900, Pavir.2NG093100, Pavir.2NG093200, Pavir.2NG093600, Pavir.2NG093800, Pavir.2NG094000, Pavir.2NG094900,
Pavir.2NG095300, Pavir.2NG095700, Pavir.2NG095800, Pavir.2NG095900, Pavir.2NG097800, Pavir.2NG098400, Pavir.2NG099000, Pavir.2NG100400, Pavir.2NG100700, Pavir.2NG100800, Pavir.2NG101700, Pavir.2NG102200, Pavir.2NG102800, Pavir.2NG103000, Pavir.2NG103900, Pavir.2NG104100, Pavir.2NG104600, Pavir.2NG104900, Pavir.2NG105000, Pavir.2NG108000, Pavir.2NG108200, Pavir.2NG108300, Pavir.2NG108700, Pavir.2NG109400, Pavir.2NG110300,
Pavir.2NG111700, Pavir.2NG112400, Pavir.2NG112700, Pavir.2NG114000, Pavir.2NG114800, Pavir.2NG116000, Pavir.2NG116700, Pavir.2NG117200, Pavir.2NG117400, Pavir.2NG117500, Pavir.2NG118100, Pavir.2NG118300, Pavir.2NG118500, Pavir.2NG118600, Pavir.2NG119300, Pavir.2NG119500, Pavir.2NG119600, Pavir.2NG119900, Pavir.2NG120400, Pavir.2NG121600, Pavir.2NG122100, Pavir.2NG122400, Pavir.2NG123600, Pavir.2NG124100, Pavir.2NG125300,
Pavir.2NG125500, Pavir.2NG125800, Pavir.2NG126000, Pavir.2NG126100, Pavir.2NG126700, Pavir.2NG127000, Pavir.2NG128100, Pavir.2NG128300, Pavir.2NG129800, Pavir.2NG130600, Pavir.2NG130900, Pavir.2NG131100, Pavir.2NG131200, Pavir.2NG131700, Pavir.2NG132300, Pavir.2NG133100, Pavir.2NG134200, Pavir.2NG134300, Pavir.2NG135500, Pavir.2NG136500, Pavir.2NG137500, Pavir.2NG137900, Pavir.2NG138200, Pavir.2NG138800, Pavir.2NG140900,
Pavir.2NG141500, Pavir.2NG141700, Pavir.2NG141800, Pavir.2NG142300, Pavir.2NG142600, Pavir.2NG143400, Pavir.2NG144600, Pavir.2NG146300, Pavir.2NG148400, Pavir.2NG148500, Pavir.2NG149100, Pavir.2NG149200, Pavir.2NG149300, Pavir.2NG149900, Pavir.2NG150300, Pavir.2NG150700, Pavir.2NG151900, Pavir.2NG152200, Pavir.2NG153100, Pavir.2NG154900, Pavir.2NG155800, Pavir.2NG156700, Pavir.2NG158400, Pavir.2NG158500, Pavir.2NG158700,
Pavir.2NG159100, Pavir.2NG159400, Pavir.2NG159600, Pavir.2NG159700, Pavir.2NG161000, Pavir.2NG161300, Pavir.2NG162200, Pavir.2NG163400, Pavir.2NG163900, Pavir.2NG164600, Pavir.2NG165100, Pavir.2NG165300, Pavir.2NG165400, Pavir.2NG165700, Pavir.2NG166400, Pavir.2NG166700, Pavir.2NG167100, Pavir.2NG167400, Pavir.2NG168500, Pavir.2NG171000, Pavir.2NG171200, Pavir.2NG171300, Pavir.2NG172300, Pavir.2NG173100, Pavir.2NG173300,
Pavir.2NG173500, Pavir.2NG175500, Pavir.2NG175600, Pavir.2NG175700, Pavir.2NG176200, Pavir.2NG176600, Pavir.2NG177200, Pavir.2NG177900, Pavir.2NG178000, Pavir.2NG178500, Pavir.2NG178700, Pavir.2NG179100, Pavir.2NG179200, Pavir.2NG179500, Pavir.2NG179600, Pavir.2NG179800, Pavir.2NG181500, Pavir.2NG182100, Pavir.2NG182200, Pavir.2NG182500, Pavir.2NG183300, Pavir.2NG183900, Pavir.2NG184500, Pavir.2NG184700, Pavir.2NG184900,
Pavir.2NG185200, Pavir.2NG185500, Pavir.2NG186500, Pavir.2NG187300, Pavir.2NG187400, Pavir.2NG187500, Pavir.2NG187800, Pavir.2NG188300, Pavir.2NG188600, Pavir.2NG189700, Pavir.2NG190000, Pavir.2NG190600, Pavir.2NG191500, Pavir.2NG191600, Pavir.2NG191900, Pavir.2NG194100, Pavir.2NG194300, Pavir.2NG195700, Pavir.2NG197100, Pavir.2NG197400, Pavir.2NG197700, Pavir.2NG197900, Pavir.2NG198200, Pavir.2NG198500, Pavir.2NG199400,
Pavir.2NG199500, Pavir.2NG199800, Pavir.2NG200400, Pavir.2NG201500, Pavir.2NG202200, Pavir.2NG202500, Pavir.2NG202600, Pavir.2NG202900, Pavir.2NG203000, Pavir.2NG203500, Pavir.2NG204000, Pavir.2NG204800, Pavir.2NG204900, Pavir.2NG205000, Pavir.2NG205700, Pavir.2NG206200, Pavir.2NG207400, Pavir.2NG208600, Pavir.2NG209000, Pavir.2NG210300, Pavir.2NG210500, Pavir.2NG211300, Pavir.2NG211800, Pavir.2NG212900, Pavir.2NG213500,
Pavir.2NG213600, Pavir.2NG213900, Pavir.2NG214000, Pavir.2NG214600, Pavir.2NG214900, Pavir.2NG215500, Pavir.2NG215600, Pavir.2NG217700, Pavir.2NG217800, Pavir.2NG218200, Pavir.2NG218400, Pavir.2NG218600, Pavir.2NG219200, Pavir.2NG220000, Pavir.2NG220500, Pavir.2NG220600, Pavir.2NG221600, Pavir.2NG221700, Pavir.2NG222000, Pavir.2NG223100, Pavir.2NG223300, Pavir.2NG223900, Pavir.2NG224500, Pavir.2NG224700, Pavir.2NG224800,
Pavir.2NG225700, Pavir.2NG225900, Pavir.2NG226000, Pavir.2NG229500, Pavir.2NG231600, Pavir.2NG231700, Pavir.2NG232000, Pavir.2NG232500, Pavir.2NG232800, Pavir.2NG233700, Pavir.2NG235300, Pavir.2NG235400, Pavir.2NG235700, Pavir.2NG235900, Pavir.2NG236600, Pavir.2NG237000, Pavir.2NG237700, Pavir.2NG238400, Pavir.2NG238700, Pavir.2NG239000, Pavir.2NG239200, Pavir.2NG239300, Pavir.2NG240100, Pavir.2NG240700, Pavir.2NG241000,
Pavir.2NG241600, Pavir.2NG242600, Pavir.2NG243100, Pavir.2NG243500, Pavir.2NG243700, Pavir.2NG244100, Pavir.2NG244300, Pavir.2NG244800, Pavir.2NG244900, Pavir.2NG245300, Pavir.2NG245500, Pavir.2NG245700, Pavir.2NG246300, Pavir.2NG246900, Pavir.2NG247700, Pavir.2NG248000, Pavir.2NG248200, Pavir.2NG248300, Pavir.2NG249000, Pavir.2NG249500, Pavir.2NG250100, Pavir.2NG250200, Pavir.2NG251400, Pavir.2NG252000, Pavir.2NG252900,
Pavir.2NG253300, Pavir.2NG254200, Pavir.2NG254300, Pavir.2NG254800, Pavir.2NG254900, Pavir.2NG255600, Pavir.2NG255800, Pavir.2NG256000, Pavir.2NG257600, Pavir.2NG258100, Pavir.2NG258700, Pavir.2NG258800, Pavir.2NG259200, Pavir.2NG259500, Pavir.2NG259700, Pavir.2NG260900, Pavir.2NG261400, Pavir.2NG261800, Pavir.2NG262000, Pavir.2NG262300, Pavir.2NG262900, Pavir.2NG264200, Pavir.2NG264700, Pavir.2NG264800, Pavir.2NG265100,
Pavir.2NG265800, Pavir.2NG268600, Pavir.2NG269600, Pavir.2NG269900, Pavir.2NG270400, Pavir.2NG270600, Pavir.2NG270900, Pavir.2NG271700, Pavir.2NG271800, Pavir.2NG272100, Pavir.2NG274300, Pavir.2NG274400, Pavir.2NG275000, Pavir.2NG275300, Pavir.2NG275600, Pavir.2NG276000, Pavir.2NG276100, Pavir.2NG276800, Pavir.2NG277400, Pavir.2NG278400, Pavir.2NG278800, Pavir.2NG279100, Pavir.2NG280200, Pavir.2NG283800, Pavir.2NG284000,
Pavir.2NG284100, Pavir.2NG285100, Pavir.2NG285600, Pavir.2NG285900, Pavir.2NG289200, Pavir.2NG289800, Pavir.2NG290600, Pavir.2NG290800, Pavir.2NG292100, Pavir.2NG292300, Pavir.2NG292700, Pavir.2NG293200, Pavir.2NG294200, Pavir.2NG294700, Pavir.2NG295100, Pavir.2NG295500, Pavir.2NG295700, Pavir.2NG296200, Pavir.2NG296700, Pavir.2NG297500, Pavir.2NG298100, Pavir.2NG299600, Pavir.2NG299700, Pavir.2NG301000, Pavir.2NG301200,
Pavir.2NG301500, Pavir.2NG304300, Pavir.2NG304500, Pavir.2NG305700, Pavir.2NG306400, Pavir.2NG306500, Pavir.2NG307100, Pavir.2NG307300, Pavir.2NG307900, Pavir.2NG309500, Pavir.2NG310400, Pavir.2NG311600, Pavir.2NG313700, Pavir.2NG314000, Pavir.2NG314400, Pavir.2NG314800, Pavir.2NG314900, Pavir.2NG316100, Pavir.2NG318400, Pavir.2NG319000, Pavir.2NG319100, Pavir.2NG319400, Pavir.2NG319800, Pavir.2NG319900, Pavir.2NG320200,
Pavir.2NG320300, Pavir.2NG321400, Pavir.2NG321800, Pavir.2NG321900, Pavir.2NG322000, Pavir.2NG323100, Pavir.2NG323600, Pavir.2NG323800, Pavir.2NG323900, Pavir.2NG324100, Pavir.2NG324400, Pavir.2NG325000, Pavir.2NG325500, Pavir.2NG326000, Pavir.2NG327700, Pavir.2NG327900, Pavir.2NG328500, Pavir.2NG329100, Pavir.2NG330500, Pavir.2NG331200, Pavir.2NG332100, Pavir.2NG332500, Pavir.2NG332600, Pavir.2NG333100, Pavir.2NG333800,
Pavir.2NG336200, Pavir.2NG336800, Pavir.2NG337900, Pavir.2NG338900, Pavir.2NG339600, Pavir.2NG340000, Pavir.2NG340400, Pavir.2NG341300, Pavir.2NG343200, Pavir.2NG343700, Pavir.2NG345000, Pavir.2NG346300, Pavir.2NG346800, Pavir.2NG346900, Pavir.2NG348200, Pavir.2NG348600, Pavir.2NG348800, Pavir.2NG349100, Pavir.2NG349700, Pavir.2NG349800, Pavir.2NG349900, Pavir.2NG351700, Pavir.2NG352400, Pavir.2NG352500, Pavir.2NG352700,
Pavir.2NG352800, Pavir.2NG353100, Pavir.2NG353600, Pavir.2NG354400, Pavir.2NG355000, Pavir.2NG355100, Pavir.2NG355900, Pavir.2NG357000, Pavir.2NG357300, Pavir.2NG358600, Pavir.2NG359900, Pavir.2NG360300, Pavir.2NG360500, Pavir.2NG360700, Pavir.2NG360900, Pavir.2NG361400, Pavir.2NG362600, Pavir.2NG363400, Pavir.2NG365900, Pavir.2NG366000, Pavir.2NG367000, Pavir.2NG367300, Pavir.2NG368500, Pavir.2NG369200, Pavir.2NG371600,
Pavir.2NG371700, Pavir.2NG372300, Pavir.2NG372400, Pavir.2NG372700, Pavir.2NG372800, Pavir.2NG372900, Pavir.2NG373100, Pavir.2NG373600, Pavir.2NG374100, Pavir.2NG374400, Pavir.2NG375300, Pavir.2NG375600, Pavir.2NG375900, Pavir.2NG376900, Pavir.2NG377700, Pavir.2NG378400, Pavir.2NG378500, Pavir.2NG379100, Pavir.2NG380300, Pavir.2NG381300, Pavir.2NG381600, Pavir.2NG382700, Pavir.2NG383100, Pavir.2NG384900, Pavir.2NG385000,
Pavir.2NG385300, Pavir.2NG386000, Pavir.2NG386100, Pavir.2NG386500, Pavir.2NG387400, Pavir.2NG389500, Pavir.2NG389700, Pavir.2NG390200, Pavir.2NG391500, Pavir.2NG391600, Pavir.2NG391700, Pavir.2NG391800, Pavir.2NG392000, Pavir.2NG392100, Pavir.2NG392200, Pavir.2NG392500, Pavir.2NG393400, Pavir.2NG393800, Pavir.2NG394200, Pavir.2NG394300, Pavir.2NG395100, Pavir.2NG395800, Pavir.2NG395900, Pavir.2NG396200, Pavir.2NG396300,
Pavir.2NG396400, Pavir.2NG396500, Pavir.2NG397600, Pavir.2NG398200, Pavir.2NG398400, Pavir.2NG398600, Pavir.2NG398900, Pavir.2NG399000, Pavir.2NG399600, Pavir.2NG399700, Pavir.2NG401100, Pavir.2NG401200, Pavir.2NG401300, Pavir.2NG403400, Pavir.2NG403700, Pavir.2NG404800, Pavir.2NG405100, Pavir.2NG405400, Pavir.2NG406200, Pavir.2NG406800, Pavir.2NG407600, Pavir.2NG407800, Pavir.2NG408200, Pavir.2NG409700, Pavir.2NG410000,
Pavir.2NG410300, Pavir.2NG410900, Pavir.2NG411900, Pavir.2NG413400, Pavir.2NG413800, Pavir.2NG414700, Pavir.2NG415300, Pavir.2NG416400, Pavir.2NG417200, Pavir.2NG417300, Pavir.2NG417600, Pavir.2NG417700, Pavir.2NG417900, Pavir.2NG418100, Pavir.2NG418400, Pavir.2NG419200, Pavir.2NG419900, Pavir.2NG420600, Pavir.2NG421900, Pavir.2NG422600, Pavir.2NG422900, Pavir.2NG423000, Pavir.2NG423100, Pavir.2NG423200, Pavir.2NG424300,
Pavir.2NG425400, Pavir.2NG425500, Pavir.2NG426500, Pavir.2NG426600, Pavir.2NG427500, Pavir.2NG428500, Pavir.2NG429100, Pavir.2NG429400, Pavir.2NG429800, Pavir.2NG430200, Pavir.2NG430400, Pavir.2NG430800, Pavir.2NG431800, Pavir.2NG431900, Pavir.2NG433000, Pavir.2NG434200, Pavir.2NG435800, Pavir.2NG436100, Pavir.2NG436700, Pavir.2NG438400, Pavir.2NG439800, Pavir.2NG440600, Pavir.2NG440700, Pavir.2NG441500, Pavir.2NG441600,
Pavir.2NG442200, Pavir.2NG443200, Pavir.2NG444700, Pavir.2NG444800, Pavir.2NG445400, Pavir.2NG445600, Pavir.2NG446000, Pavir.2NG446500, Pavir.2NG447200, Pavir.2NG447600, Pavir.2NG448400, Pavir.2NG448500, Pavir.2NG449200, Pavir.2NG449700, Pavir.2NG450300, Pavir.2NG450500, Pavir.2NG451100, Pavir.2NG451600, Pavir.2NG451900, Pavir.2NG452500, Pavir.2NG452800, Pavir.2NG452900, Pavir.2NG453400, Pavir.2NG454500, Pavir.2NG455100,
Pavir.2NG455900, Pavir.2NG457900, Pavir.2NG458700, Pavir.2NG458800, Pavir.2NG459600, Pavir.2NG461500, Pavir.2NG463400, Pavir.2NG464600, Pavir.2NG464700, Pavir.2NG465100, Pavir.2NG465300, Pavir.2NG468000, Pavir.2NG468100, Pavir.2NG469400, Pavir.2NG469500, Pavir.2NG469600, Pavir.2NG470100, Pavir.2NG470500, Pavir.2NG470900, Pavir.2NG473100, Pavir.2NG473200, Pavir.2NG473300, Pavir.2NG473400, Pavir.2NG473700, Pavir.2NG473800,
Pavir.2NG474100, Pavir.2NG477100, Pavir.2NG477200, Pavir.2NG477600, Pavir.2NG478000, Pavir.2NG479600, Pavir.2NG480200, Pavir.2NG480400, Pavir.2NG480700, Pavir.2NG482000, Pavir.2NG482500, Pavir.2NG482800, Pavir.2NG482900, Pavir.2NG483100, Pavir.2NG483200, Pavir.2NG483800, Pavir.2NG483900, Pavir.2NG485100, Pavir.2NG485400, Pavir.2NG485600, Pavir.2NG485700, Pavir.2NG485800, Pavir.2NG486000, Pavir.2NG486400, Pavir.2NG488100,
Pavir.2NG488300, Pavir.2NG488400, Pavir.2NG489000, Pavir.2NG489400, Pavir.2NG489600, Pavir.2NG489900, Pavir.2NG490200, Pavir.2NG490400, Pavir.2NG490800, Pavir.2NG491700, Pavir.2NG491800, Pavir.2NG492300, Pavir.2NG492400, Pavir.2NG492900, Pavir.2NG493200, Pavir.2NG494100, Pavir.2NG494900, Pavir.2NG495400, Pavir.2NG496400, Pavir.2NG496500, Pavir.2NG496900, Pavir.2NG497400, Pavir.2NG497800, Pavir.2NG498100, Pavir.2NG498700,
Pavir.2NG498900, Pavir.2NG499000, Pavir.2NG499400, Pavir.2NG500400, Pavir.2NG500500, Pavir.2NG500600, Pavir.2NG501800, Pavir.2NG503000, Pavir.2NG503700, Pavir.2NG504200, Pavir.2NG504900, Pavir.2NG506200, Pavir.2NG507500, Pavir.2NG509200, Pavir.2NG509500, Pavir.2NG510200, Pavir.2NG510800, Pavir.2NG511000, Pavir.2NG511100, Pavir.2NG511300, Pavir.2NG511400, Pavir.2NG512000, Pavir.2NG512100, Pavir.2NG513000, Pavir.2NG513600,
Pavir.2NG514200, Pavir.2NG514400, Pavir.2NG515700, Pavir.2NG515800, Pavir.2NG516300, Pavir.2NG516500, Pavir.2NG519100, Pavir.2NG519200, Pavir.2NG520100, Pavir.2NG520600, Pavir.2NG520900, Pavir.2NG521900, Pavir.2NG523000, Pavir.2NG523300, Pavir.2NG524600, Pavir.2NG525100, Pavir.2NG526600, Pavir.2NG528300, Pavir.2NG528400, Pavir.2NG528500, Pavir.2NG528600, Pavir.2NG528700, Pavir.2NG529900, Pavir.2NG530100, Pavir.2NG530200,
Pavir.2NG530600, Pavir.2NG530900, Pavir.2NG532200, Pavir.2NG533000, Pavir.2NG533400, Pavir.2NG533500, Pavir.2NG533800, Pavir.2NG534400, Pavir.2NG534900, Pavir.2NG535900, Pavir.2NG536400, Pavir.2NG537200, Pavir.2NG538300, Pavir.2NG540000, Pavir.2NG540200, Pavir.2NG540400, Pavir.2NG541400, Pavir.2NG542100, Pavir.2NG542300, Pavir.2NG542400, Pavir.2NG542700, Pavir.2NG543000, Pavir.2NG543100, Pavir.2NG543700, Pavir.2NG543800,
Pavir.2NG544000, Pavir.2NG544600, Pavir.2NG544700, Pavir.2NG545100, Pavir.2NG545200, Pavir.2NG545800, Pavir.2NG546700, Pavir.2NG547500, Pavir.2NG547700, Pavir.2NG547800, Pavir.2NG547900, Pavir.2NG548000, Pavir.2NG548200, Pavir.2NG548800, Pavir.2NG548900, Pavir.2NG549200, Pavir.2NG549400, Pavir.2NG550600, Pavir.2NG550700, Pavir.2NG551900, Pavir.2NG552800, Pavir.2NG553000, Pavir.2NG553200, Pavir.2NG553300, Pavir.2NG553500,
Pavir.2NG554000, Pavir.2NG554200, Pavir.2NG554400, Pavir.2NG554600, Pavir.2NG555500, Pavir.2NG556100, Pavir.2NG556200, Pavir.2NG556900, Pavir.2NG557200, Pavir.2NG557300, Pavir.2NG557500, Pavir.2NG557800, Pavir.2NG558700, Pavir.2NG559700, Pavir.2NG559800, Pavir.2NG560400, Pavir.2NG560500, Pavir.2NG560600, Pavir.2NG561000, Pavir.2NG561100, Pavir.2NG561400, Pavir.2NG562000, Pavir.2NG562600, Pavir.2NG564700, Pavir.2NG565300,
Pavir.2NG567100, Pavir.2NG567200, Pavir.2NG567400, Pavir.2NG567600, Pavir.2NG567700, Pavir.2NG567800, Pavir.2NG567900, Pavir.2NG568800, Pavir.2NG569300, Pavir.2NG569600, Pavir.2NG569700, Pavir.2NG570700, Pavir.2NG571200, Pavir.2NG571300, Pavir.2NG571400, Pavir.2NG571500, Pavir.2NG572700, Pavir.2NG572900, Pavir.2NG573600, Pavir.2NG573900, Pavir.2NG575300, Pavir.2NG575500, Pavir.2NG576000, Pavir.2NG578200, Pavir.2NG579100,
Pavir.2NG579400, Pavir.2NG579500, Pavir.2NG579700, Pavir.2NG579900, Pavir.2NG580600, Pavir.2NG581800, Pavir.2NG582600, Pavir.2NG582700, Pavir.2NG583000, Pavir.2NG583300, Pavir.2NG583700, Pavir.2NG583800, Pavir.2NG583900, Pavir.2NG584500, Pavir.2NG585500, Pavir.2NG586100, Pavir.2NG586900, Pavir.2NG587000, Pavir.2NG588300, Pavir.2NG588800, Pavir.2NG588900, Pavir.2NG589000, Pavir.2NG589300, Pavir.2NG589400, Pavir.2NG589600,
Pavir.2NG590900, Pavir.2NG591100, Pavir.2NG591300, Pavir.2NG592000, Pavir.2NG592700, Pavir.2NG593100, Pavir.2NG593500, Pavir.2NG593700, Pavir.2NG593800, Pavir.2NG593900, Pavir.2NG594000, Pavir.2NG594400, Pavir.2NG594700, Pavir.2NG594900, Pavir.2NG595000, Pavir.2NG595500, Pavir.2NG595800, Pavir.2NG595900, Pavir.2NG597300, Pavir.2NG597400, Pavir.2NG597500, Pavir.2NG597700, Pavir.2NG598300, Pavir.2NG599100, Pavir.2NG599200,
Pavir.2NG599300, Pavir.2NG599800, Pavir.2NG601700, Pavir.2NG602000, Pavir.2NG602200, Pavir.2NG602400, Pavir.2NG602900, Pavir.2NG603500, Pavir.2NG604200, Pavir.2NG604300, Pavir.2NG604600, Pavir.2NG604700, Pavir.2NG605000, Pavir.2NG605200, Pavir.2NG605300, Pavir.2NG606100, Pavir.2NG606200, Pavir.2NG606700, Pavir.2NG607800, Pavir.2NG608400, Pavir.2NG608600, Pavir.2NG608700, Pavir.2NG608800, Pavir.2NG609100, Pavir.2NG609400,
Pavir.2NG609800, Pavir.2NG609900, Pavir.2NG611800, Pavir.2NG612700, Pavir.2NG612800, Pavir.2NG613400, Pavir.2NG613600, Pavir.2NG614100, Pavir.2NG614200, Pavir.2NG614700, Pavir.2NG615300, Pavir.2NG616000, Pavir.2NG616100, Pavir.2NG616200, Pavir.2NG617000, Pavir.2NG618000, Pavir.2NG618900, Pavir.2NG619100, Pavir.2NG619200, Pavir.2NG619300, Pavir.2NG619700, Pavir.2NG619900, Pavir.2NG620600, Pavir.2NG622000, Pavir.2NG622100,
Pavir.2NG622200, Pavir.2NG622300, Pavir.2NG622700, Pavir.2NG623100, Pavir.2NG623200, Pavir.2NG624800, Pavir.2NG624900, Pavir.2NG625600, Pavir.2NG625900, Pavir.2NG626000, Pavir.2NG626300, Pavir.2NG627100, Pavir.2NG627300, Pavir.2NG627400, Pavir.2NG627500, Pavir.2NG627700, Pavir.2NG628100, Pavir.2NG628400, Pavir.2NG630100, Pavir.2NG630200, Pavir.2NG631300, Pavir.2NG632200, Pavir.2NG632300, Pavir.2NG633700, Pavir.2NG634400,
Pavir.2NG634600, Pavir.2NG634800, Pavir.2NG636000, Pavir.2NG636500, Pavir.2NG636800, Pavir.2NG637500, Pavir.2NG637800, Pavir.2NG639100, Pavir.2NG639600, Pavir.2NG639800, Pavir.2NG639900, Pavir.2NG640000, Pavir.2NG640400, Pavir.2NG640800, Pavir.2NG642000, Pavir.2NG642200, Pavir.2NG642600, Pavir.2NG643400, Pavir.2NG643500, Pavir.2NG644000, Pavir.2NG645500, Pavir.2NG646100, Pavir.2NG646200, Pavir.2NG646500, Pavir.2NG647000,
Pavir.2NG647100, Pavir.2NG647200, Pavir.2NG647800, Pavir.2NG648200, Pavir.2NG648300, Pavir.2NG648500, Pavir.2NG649000, Pavir.2NG649200, Pavir.2NG649300, Pavir.2NG650300, Pavir.2NG650400, Pavir.2NG651100, Pavir.2NG652100, Pavir.3KG000100, Pavir.3KG001000, Pavir.3KG001200, Pavir.3KG001700, Pavir.3KG002500, Pavir.3KG002700, Pavir.3KG002900, Pavir.3KG004700, Pavir.3KG005700, Pavir.3KG005800, Pavir.3KG006000, Pavir.3KG006800,
Pavir.3KG007200, Pavir.3KG007300, Pavir.3KG007700, Pavir.3KG008200, Pavir.3KG008300, Pavir.3KG008600, Pavir.3KG009400, Pavir.3KG009600, Pavir.3KG010900, Pavir.3KG011600, Pavir.3KG012200, Pavir.3KG012400, Pavir.3KG012900, Pavir.3KG013100, Pavir.3KG013200, Pavir.3KG013800, Pavir.3KG015600, Pavir.3KG016400, Pavir.3KG016500, Pavir.3KG016600, Pavir.3KG018700, Pavir.3KG019600, Pavir.3KG019800, Pavir.3KG019900, Pavir.3KG021100,
Pavir.3KG021200, Pavir.3KG021300, Pavir.3KG021800, Pavir.3KG022200, Pavir.3KG022300, Pavir.3KG022700, Pavir.3KG022800, Pavir.3KG023000, Pavir.3KG023100, Pavir.3KG023200, Pavir.3KG023400, Pavir.3KG023900, Pavir.3KG026000, Pavir.3KG026100, Pavir.3KG026300, Pavir.3KG026500, Pavir.3KG027400, Pavir.3KG027500, Pavir.3KG027800, Pavir.3KG027900, Pavir.3KG028300, Pavir.3KG029200, Pavir.3KG029500, Pavir.3KG029900, Pavir.3KG030300,
Pavir.3KG030400, Pavir.3KG030900, Pavir.3KG031000, Pavir.3KG031900, Pavir.3KG032100, Pavir.3KG033300, Pavir.3KG034700, Pavir.3KG035700, Pavir.3KG036000, Pavir.3KG038000, Pavir.3KG038400, Pavir.3KG039100, Pavir.3KG039400, Pavir.3KG039900, Pavir.3KG041100, Pavir.3KG041600, Pavir.3KG041800, Pavir.3KG042000, Pavir.3KG042500, Pavir.3KG043200, Pavir.3KG044900, Pavir.3KG045000, Pavir.3KG045500, Pavir.3KG046000, Pavir.3KG046500,
Pavir.3KG046600, Pavir.3KG046800, Pavir.3KG047500, Pavir.3KG048600, Pavir.3KG049300, Pavir.3KG050000, Pavir.3KG050500, Pavir.3KG050600, Pavir.3KG051100, Pavir.3KG051800, Pavir.3KG052100, Pavir.3KG053200, Pavir.3KG053400, Pavir.3KG053700, Pavir.3KG055600, Pavir.3KG055900, Pavir.3KG056200, Pavir.3KG056400, Pavir.3KG056600, Pavir.3KG057600, Pavir.3KG058300, Pavir.3KG058600, Pavir.3KG059300, Pavir.3KG059400, Pavir.3KG059800,
Pavir.3KG060000, Pavir.3KG060300, Pavir.3KG060900, Pavir.3KG061300, Pavir.3KG062600, Pavir.3KG062700, Pavir.3KG062900, Pavir.3KG063300, Pavir.3KG064100, Pavir.3KG064900, Pavir.3KG065100, Pavir.3KG065200, Pavir.3KG066000, Pavir.3KG066100, Pavir.3KG066400, Pavir.3KG067000, Pavir.3KG067500, Pavir.3KG067700, Pavir.3KG067800, Pavir.3KG068900, Pavir.3KG069000, Pavir.3KG069700, Pavir.3KG069900, Pavir.3KG070100, Pavir.3KG070500,
Pavir.3KG071200, Pavir.3KG071300, Pavir.3KG071700, Pavir.3KG072500, Pavir.3KG073800, Pavir.3KG073900, Pavir.3KG074000, Pavir.3KG074100, Pavir.3KG074200, Pavir.3KG074600, Pavir.3KG074900, Pavir.3KG075100, Pavir.3KG076400, Pavir.3KG077000, Pavir.3KG077200, Pavir.3KG077500, Pavir.3KG077600, Pavir.3KG077700, Pavir.3KG077900, Pavir.3KG078600, Pavir.3KG079200, Pavir.3KG079800, Pavir.3KG080200, Pavir.3KG081700, Pavir.3KG081800,
Pavir.3KG082600, Pavir.3KG082700, Pavir.3KG083000, Pavir.3KG083100, Pavir.3KG083300, Pavir.3KG083500, Pavir.3KG084000, Pavir.3KG084600, Pavir.3KG084700, Pavir.3KG086900, Pavir.3KG087300, Pavir.3KG087700, Pavir.3KG088300, Pavir.3KG088700, Pavir.3KG089400, Pavir.3KG090100, Pavir.3KG090300, Pavir.3KG090900, Pavir.3KG091100, Pavir.3KG091500, Pavir.3KG092000, Pavir.3KG092400, Pavir.3KG092600, Pavir.3KG093300, Pavir.3KG093400,
Pavir.3KG093700, Pavir.3KG093900, Pavir.3KG094000, Pavir.3KG094100, Pavir.3KG094300, Pavir.3KG094700, Pavir.3KG094800, Pavir.3KG096200, Pavir.3KG097100, Pavir.3KG097500, Pavir.3KG097600, Pavir.3KG099200, Pavir.3KG099300, Pavir.3KG099400, Pavir.3KG099500, Pavir.3KG100000, Pavir.3KG100400, Pavir.3KG100600, Pavir.3KG101100, Pavir.3KG101200, Pavir.3KG102000, Pavir.3KG103500, Pavir.3KG103900, Pavir.3KG104000, Pavir.3KG104300,
Pavir.3KG104900, Pavir.3KG105000, Pavir.3KG105500, Pavir.3KG105600, Pavir.3KG105800, Pavir.3KG106800, Pavir.3KG107600, Pavir.3KG107700, Pavir.3KG108000, Pavir.3KG108800, Pavir.3KG109200, Pavir.3KG109600, Pavir.3KG110200, Pavir.3KG110300, Pavir.3KG110400, Pavir.3KG111100, Pavir.3KG111300, Pavir.3KG112200, Pavir.3KG112400, Pavir.3KG113600, Pavir.3KG113800, Pavir.3KG114100, Pavir.3KG114300, Pavir.3KG114500, Pavir.3KG115100,
Pavir.3KG115700, Pavir.3KG115800, Pavir.3KG116700, Pavir.3KG116800, Pavir.3KG117000, Pavir.3KG117200, Pavir.3KG117900, Pavir.3KG118500, Pavir.3KG118600, Pavir.3KG119500, Pavir.3KG119800, Pavir.3KG120100, Pavir.3KG120200, Pavir.3KG120300, Pavir.3KG120900, Pavir.3KG121100, Pavir.3KG121200, Pavir.3KG121600, Pavir.3KG121700, Pavir.3KG122700, Pavir.3KG122800, Pavir.3KG124100, Pavir.3KG125600, Pavir.3KG125700, Pavir.3KG125900,
Pavir.3KG126600, Pavir.3KG127800, Pavir.3KG128200, Pavir.3KG128400, Pavir.3KG128500, Pavir.3KG129000, Pavir.3KG129900, Pavir.3KG130300, Pavir.3KG130400, Pavir.3KG131500, Pavir.3KG131900, Pavir.3KG132000, Pavir.3KG132100, Pavir.3KG132500, Pavir.3KG132800, Pavir.3KG133700, Pavir.3KG134000, Pavir.3KG134300, Pavir.3KG134800, Pavir.3KG134900, Pavir.3KG135200, Pavir.3KG135900, Pavir.3KG136400, Pavir.3KG136700, Pavir.3KG139200,
Pavir.3KG140600, Pavir.3KG141600, Pavir.3KG142800, Pavir.3KG143600, Pavir.3KG143800, Pavir.3KG144200, Pavir.3KG145400, Pavir.3KG146400, Pavir.3KG148200, Pavir.3KG148400, Pavir.3KG149000, Pavir.3KG149100, Pavir.3KG150600, Pavir.3KG151100, Pavir.3KG151300, Pavir.3KG152100, Pavir.3KG152300, Pavir.3KG153600, Pavir.3KG153800, Pavir.3KG153900, Pavir.3KG154500, Pavir.3KG154600, Pavir.3KG154900, Pavir.3KG155300, Pavir.3KG155700
